L-threonine degradation via oxydo-reductase pathway in Christiangramia echinicola

Class: Amino-acid degradation. Proteins placed by automatic annotation (unreviewed entries).

Sub-pathway: glycine from L-threonine
Step 2 of 2: glycine C-acetyltransferase (EC 2.3.1.29). Genes: kbl (SAMN04488552_1439, A0A1H1MTZ8)
  glycine + acetyl-CoA = (2S)-2-amino-3-oxobutanoate + CoA [RHEA:20736]
